KBase model GCF_000017185.1: Nicotinate and nicotinamide metabolism
Organism: Methanococcus aeolicus Nankai-3
10 reactions and 6 genes.
The model file names no subsystems; reactions are grouped by the subsystem or pathway that their identifiers have in BiGG, VMH, KEGG or MetaCyc, so a group may be only a fragment of its pathway.

reaction | equation | compartment | EC | gene rule | PMID
rxn05119_c0: L-aspartate:NAD+ oxidoreductase (deaminating) | NAD + L-Aspartate → NADH + 2 H+ + Iminoaspartate | cytosol | 1.4.1.21 | MAEO_RS04270 | -
rxn02988_c0: glycerone phosphate:iminosuccinate alkyltransferase (cyclizing) | Glycerone-phosphate + Iminoaspartate → 2 H2O + Phosphate + Quinolinate | cytosol | 2.5.1.72 | nadA [MAEO_RS02710] | -
rxn02402_c0: Nicotinate-nucleotide:pyrophosphate phosphoribosyltransferase (carboxylating) | H+ + PRPP + Quinolinate → CO2 + PPi + Nicotinate ribonucleotide | cytosol | 2.4.2.19 | nadC [MAEO_RS04595] | -
rxn01669_c0: Nicotinamide-D-ribonucleotide amidohydrolase | NH3 + Nicotinate ribonucleotide → H2O + Nicotinamide ribonucleotide | cytosol | 3.5.1.42 | - | -
rxn00105_c0: ATP:nicotinamide-nucleotide adenylyltransferase | ATP + Nicotinamide ribonucleotide ⇌ NAD + PPi | cytosol | 2.7.7.1, 2.7.7.18 | MAEO_RS01270 | -
rxn05117_c0: L-aspartate:NADP+ oxidoreductase (deaminating) | NADP + L-Aspartate → NADPH + 2 H+ + Iminoaspartate | cytosol | 1.4.1.21 | MAEO_RS04270 | -
rxn00077_c0: ATP:NAD+ 2'-phosphotransferase | ATP + NAD ⇌ NADP + ADP + H+ | cytosol | 2.7.1.23 | MAEO_RS02780 | -
rxn00138_c0: deamido-NAD+:ammonia ligase (AMP-forming) | ATP + NH3 + Deamido-NAD → NAD + PPi + AMP + 2 H+ | cytosol | 6.3.1.5, 6.3.5.1 | MAEO_RS03295 | -
rxn00938_c0: Nicotinamide amidohydrolase | NH3 + Niacin → H2O + Nicotinamide | cytosol | 3.5.1.19, 3.5.1.4 | - | -
rxn00075_c0: NAD+ glycohydrolase | H+ + Nicotinamide + ADPribose → H2O + NAD | cytosol | 3.2.2.5, 3.2.2.6 | - | -